Pantothenate and CoA biosynthesis - Thermovirga lienii
KEGG pathway tli00770
Organism: Thermovirga lienii (Prokaryotes > Bacteria > Synergistota > Thermovirga)
Genes are placed on KEGG's reference pathway by orthology. The organism may not use every step.
Class: Metabolism > Metabolism of cofactors and vitamins

Pantothenate biosynthesis, valine/L-aspartate => pantothenate (module M00119, complete in this genome):
(1) L-Valine <=> 3-Methyl-2-oxobutanoic acid. L-Valine + 2-Oxoglutarate <=> 3-Methyl-2-oxobutanoic acid + L-Glutamate (R01214, EC 2.6.1.42). Catalysed by branched-chain amino acid aminotransferase: Tlie_1705, Tlie_1706.
(2) 3-Methyl-2-oxobutanoic acid => 2-Dehydropantoate. 5,10-Methylenetetrahydrofolate + 3-Methyl-2-oxobutanoic acid + H2O <=> Tetrahydrofolate + 2-Dehydropantoate (R01226, EC 2.1.2.11). Catalysed by 3-methyl-2-oxobutanoate hydroxymethyltransferase: Tlie_1243.
(3) 2-Dehydropantoate <=> (R)-Pantoate. (R)-Pantoate + NADP+ <=> 2-Dehydropantoate + NADPH + H+ (R02472, EC 1.1.1.169). Catalysed by 2-dehydropantoate 2-reductase: Tlie_0498.
(4) New starting compound: L-Aspartate => beta-Alanine. L-Aspartate <=> beta-Alanine + CO2 (R00489, EC 4.1.1.11). Catalysed by aspartate 1-decarboxylase: Tlie_0189.
(5) (R)-Pantoate + beta-Alanine => Pantothenate. ATP + (R)-Pantoate + beta-Alanine <=> AMP + Diphosphate + Pantothenate (R02473, EC 6.3.2.1). Catalysed by pantoate--beta-alanine ligase: Tlie_1244.

Coenzyme A biosynthesis, pantothenate => CoA (module M00120, complete in this genome):
(1) Pantothenate => D-4'-Phosphopantothenate. ATP + Pantothenate <=> ADP + D-4'-Phosphopantothenate (R03018, EC 2.7.1.33). Catalysed by type III pantothenate kinase: Tlie_1257.
(2) D-4'-Phosphopantothenate => (R)-4'-Phosphopantothenoyl-L-cysteine. CTP + D-4'-Phosphopantothenate + L-Cysteine <=> CMP + Diphosphate + (R)-4'-Phosphopantothenoyl-L-cysteine (R04231, EC 6.3.2.5). Catalysed by phosphopantothenoylcysteine decarboxylase / phosphopantothenate---cysteine ligase: Tlie_1122.
(3) (R)-4'-Phosphopantothenoyl-L-cysteine => Pantetheine 4'-phosphate. (R)-4'-Phosphopantothenoyl-L-cysteine <=> Pantetheine 4'-phosphate + CO2 (R03269, EC 4.1.1.36). Catalysed by phosphopantothenoylcysteine decarboxylase / phosphopantothenate---cysteine ligase: Tlie_1122.
(4) Pantetheine 4'-phosphate <=> Dephospho-CoA. ATP + Pantetheine 4'-phosphate <=> Diphosphate + Dephospho-CoA (R03035, EC 2.7.7.3). Catalysed by pantetheine-phosphate adenylyltransferase: Tlie_1111.
(5) Dephospho-CoA => CoA. ATP + Dephospho-CoA <=> ADP + CoA (R00130, EC 2.7.1.24). Catalysed by dephospho-CoA kinase: Tlie_1173.

Further reactions:
Pantetheine 4'-phosphate <=> Dephospho-CoA. Dephospho-CoA + H2O <=> Pantetheine 4'-phosphate + AMP (R03036, EC 3.6.1.9). Catalysed by nucleoside triphosphate diphosphatase: Tlie_0772.
CoA + Apo-[acyl-carrier protein] => Acyl-carrier protein + Adenosine 3',5'-bisphosphate. CoA + Apo-[acyl-carrier protein] <=> Adenosine 3',5'-bisphosphate + Acyl-carrier protein (R01625, EC 2.7.8.7). Catalysed by holo-[acyl-carrier protein] synthase: Tlie_0946.
Pyruvate => (S)-2-Acetolactate. (S)-2-Acetolactate + CO2 <=> 2 Pyruvate (R00226, EC 2.2.1.6). Catalysed by acetolactate synthase I/II/III large subunit: Tlie_0137, Tlie_1718; acetolactate synthase I/III small subunit: Tlie_0143.
(S)-2-Acetolactate => (R)-2,3-Dihydroxy-3-methylbutanoate. (R)-2,3-Dihydroxy-3-methylbutanoate + NADP+ <=> (S)-2-Acetolactate + NADPH + H+ (R04439, EC 1.1.1.86). Catalysed by ketol-acid reductoisomerase: Tlie_0142.
(R)-2,3-Dihydroxy-3-methylbutanoate => 3-Methyl-2-oxobutanoic acid. (R)-2,3-Dihydroxy-3-methylbutanoate <=> 3-Methyl-2-oxobutanoic acid + H2O (R04441, EC 4.2.1.9). Catalysed by dihydroxy-acid dehydratase: Tlie_0028, Tlie_0144.
5,6-Dihydrouracil => 3-Ureidopropionate. 5,6-Dihydrouracil + H2O <=> 3-Ureidopropionate (R02269, EC 3.5.2.2). Catalysed by dihydropyrimidinase: Tlie_1722.
Pantetheine => Pantetheine 4'-phosphate. ATP + Pantetheine <=> ADP + Pantetheine 4'-phosphate (R02971, EC 2.7.1.33). Catalysed by type III pantothenate kinase: Tlie_1257.
N-((R)-Pantothenoyl)-L-cysteine => (R)-4'-Phosphopantothenoyl-L-cysteine. ATP + N-((R)-Pantothenoyl)-L-cysteine <=> ADP + (R)-4'-Phosphopantothenoyl-L-cysteine (R04391, EC 2.7.1.33). Catalysed by type III pantothenate kinase: Tlie_1257.

Modules complete in this genome:
Valine/isoleucine biosynthesis, pyruvate => valine / 2-oxobutanoate => isoleucine (M00019)
Pantothenate biosynthesis, valine/L-aspartate => pantothenate (M00119)
Coenzyme A biosynthesis, pantothenate => CoA (M00120)
